MapMan bin: RNA biosynthesis > RNA polymerase II-dependent transcription > transcription initiation > TATA box-binding protein (TBP) regulation > NC2 regulator heterodimer > component alpha
Species: Cenchrus purpureus
Database: MapMan bin assignment (PLAZA 5.0)
Identifier: 15.3.3.6.1.1
Parent bin: RNA biosynthesis > RNA polymerase II-dependent transcription > transcription initiation > TATA box-binding protein (TBP) regulation > NC2 regulator heterodimer

Genes assigned to this bin (3):
- GWHGAORA003409
- GWHGAORA038400
- GWHGAORA001702
